Regulon: Jcr4S00845.160 targets
Species: Jatropha curcas
Database: PlantRegMap
Method: promoter scan with the factor's binding motif, no further support

Genes with the motif in their promoter (1738):
Jcr4S00001.10, Jcr4S00002.110, Jcr4S00002.190, Jcr4S00002.290, Jcr4S00002.300, Jcr4S00002.390, Jcr4S00003.80, Jcr4S00004.150, Jcr4S00004.230, Jcr4S00004.70, Jcr4S00005.110, Jcr4S00005.20, Jcr4S00005.40, Jcr4S00005.60, Jcr4S00006.120, Jcr4S00006.200, Jcr4S00007.40, Jcr4S00008.380, Jcr4S00008.40, Jcr4S00008.420, Jcr4S00008.440, Jcr4S00009.20, Jcr4S00012.50, Jcr4S00013.140, Jcr4S00019.70,
Jcr4S00021.280, Jcr4S00022.300, Jcr4S00024.20, Jcr4S00024.90, Jcr4S00025.100, Jcr4S00025.110, Jcr4S00025.220, Jcr4S00025.50, Jcr4S00027.120, Jcr4S00030.70, Jcr4S00034.210, Jcr4S00036.240, Jcr4S00037.50, Jcr4S00039.40, Jcr4S00039.50, Jcr4S00040.80, Jcr4S00047.60, Jcr4S00051.150, Jcr4S00052.120, Jcr4S00056.130, Jcr4S00063.200, Jcr4S00065.190, Jcr4S00066.80, Jcr4S00067.240, Jcr4S00070.30,
Jcr4S00072.110, Jcr4S00072.20, Jcr4S00073.170, Jcr4S00075.60, Jcr4S00077.150, Jcr4S00077.170, Jcr4S00079.30, Jcr4S00080.110, Jcr4S00090.40, Jcr4S00091.180, Jcr4S00092.70, Jcr4S00098.130, Jcr4S00115.90, Jcr4S00122.190, Jcr4S00122.200, Jcr4S00124.20, Jcr4S00126.10, Jcr4S00126.60, Jcr4S00128.140, Jcr4S00131.130, Jcr4S00131.150, Jcr4S00135.180, Jcr4S00136.20, Jcr4S00137.160, Jcr4S00141.150,
Jcr4S00141.230, Jcr4S00149.30, Jcr4S00150.150, Jcr4S00152.10, Jcr4S00152.90, Jcr4S00155.100, Jcr4S00156.90, Jcr4S00158.180, Jcr4S00158.190, Jcr4S00158.290, Jcr4S00163.20, Jcr4S00168.10, Jcr4S00168.200, Jcr4S00177.120, Jcr4S00182.100, Jcr4S00190.120, Jcr4S00193.20, Jcr4S00198.20, Jcr4S00199.110, Jcr4S00208.160, Jcr4S00208.50, Jcr4S00211.110, Jcr4S00213.10, Jcr4S00213.70, Jcr4S00215.60,
Jcr4S00218.120, Jcr4S00219.90, Jcr4S00226.80, Jcr4S00227.10, Jcr4S00228.120, Jcr4S00229.60, Jcr4S00232.180, Jcr4S00232.60, Jcr4S00232.80, Jcr4S00233.70, Jcr4S00234.20, Jcr4S00234.90, Jcr4S00239.40, Jcr4S00239.50, Jcr4S00243.90, Jcr4S00244.10, Jcr4S00247.70, Jcr4S00256.160, Jcr4S00259.100, Jcr4S00277.30, Jcr4S00279.130, Jcr4S00285.10, Jcr4S00292.20, Jcr4S00292.60, Jcr4S00296.130,
Jcr4S00296.150, Jcr4S00312.130, Jcr4S00323.30, Jcr4S00326.70, Jcr4S00327.50, Jcr4S00328.30, Jcr4S00342.50, Jcr4S00345.110, Jcr4S00357.50, Jcr4S00358.20, Jcr4S00366.50, Jcr4S00379.100, Jcr4S00379.130, Jcr4S00379.50, Jcr4S00385.170, Jcr4S00386.60, Jcr4S00386.70, Jcr4S00387.40, Jcr4S00401.40, Jcr4S00401.50, Jcr4S00402.20, Jcr4S00408.10, Jcr4S00414.60, Jcr4S00418.70, Jcr4S00430.20,
Jcr4S00431.70, Jcr4S00433.40, Jcr4S00440.30, Jcr4S00448.10, Jcr4S00449.60, Jcr4S00458.30, Jcr4S00458.70, Jcr4S00464.40, Jcr4S00466.130, Jcr4S00472.140, Jcr4S00472.90, Jcr4S00474.30, Jcr4S00502.80, Jcr4S00505.10, Jcr4S00505.50, Jcr4S00513.70, Jcr4S00514.150, Jcr4S00518.20, Jcr4S00523.40, Jcr4S00524.10, Jcr4S00529.100, Jcr4S00538.100, Jcr4S00541.110, Jcr4S00550.20, Jcr4S00553.10,
Jcr4S00564.30, Jcr4S00573.40, Jcr4S00575.90, Jcr4S00577.50, Jcr4S00578.20, Jcr4S00579.20, Jcr4S00584.110, Jcr4S00591.140, Jcr4S00591.150, Jcr4S00592.90, Jcr4S00596.20, Jcr4S00599.110, Jcr4S00599.80, Jcr4S00602.40, Jcr4S00605.40, Jcr4S00608.80, Jcr4S00609.80, Jcr4S00611.90, Jcr4S00613.10, Jcr4S00615.100, Jcr4S00616.90, Jcr4S00619.100, Jcr4S00619.30, Jcr4S00643.10, Jcr4S00647.100,
Jcr4S00655.90, Jcr4S00661.100, Jcr4S00661.30, Jcr4S00661.40, Jcr4S00665.90, Jcr4S00674.40, Jcr4S00674.90, Jcr4S00686.80, Jcr4S00686.90, Jcr4S00691.20, Jcr4S00707.90, Jcr4S00713.50, Jcr4S00715.60, Jcr4S00724.10, Jcr4S00732.10, Jcr4S00737.90, Jcr4S00739.80, Jcr4S00752.20, Jcr4S00752.70, Jcr4S00760.40, Jcr4S00760.60, Jcr4S00770.120, Jcr4S00772.10, Jcr4S00775.30, Jcr4S00788.110,
Jcr4S00793.30, Jcr4S00803.20, Jcr4S00808.10, Jcr4S00823.20, Jcr4S00834.20, Jcr4S00852.30, Jcr4S00855.100, Jcr4S00867.50, Jcr4S00874.80, Jcr4S00880.20, Jcr4S00882.60, Jcr4S00885.20, Jcr4S00899.30, Jcr4S00907.10, Jcr4S00907.20, Jcr4S00907.30, Jcr4S00910.50, Jcr4S00914.40, Jcr4S00945.100, Jcr4S00957.20, Jcr4S00957.50, Jcr4S00969.30, Jcr4S00976.40, Jcr4S00984.50, Jcr4S00988.100,
Jcr4S01004.20, Jcr4S01018.100, Jcr4S01024.40, Jcr4S01043.70, Jcr4S01054.40, Jcr4S01059.40, Jcr4S01070.50, Jcr4S01073.30, Jcr4S01114.20, Jcr4S01119.30, Jcr4S01121.130, Jcr4S01122.60, Jcr4S01136.50, Jcr4S01151.60, Jcr4S01153.40, Jcr4S01162.90, Jcr4S01176.60, Jcr4S01181.50, Jcr4S01186.80, Jcr4S01187.30, Jcr4S01192.10, Jcr4S01195.50, Jcr4S01197.50, Jcr4S01198.40, Jcr4S01212.20,
Jcr4S01215.110, Jcr4S01220.20, Jcr4S01220.30, Jcr4S01221.60, Jcr4S01230.10, Jcr4S01230.40, Jcr4S01260.30, Jcr4S01269.40, Jcr4S01270.90, Jcr4S01286.90, Jcr4S01291.70, Jcr4S01291.80, Jcr4S01297.30, Jcr4S01314.20, Jcr4S01314.30, Jcr4S01315.10, Jcr4S01319.30, Jcr4S01322.80, Jcr4S01322.90, Jcr4S01343.10, Jcr4S01352.40, Jcr4S01355.50, Jcr4S01376.40, Jcr4S01379.60, Jcr4S01391.10,
Jcr4S01405.70, Jcr4S01415.40, Jcr4S01423.30, Jcr4S01424.10, Jcr4S01426.50, Jcr4S01426.60, Jcr4S01431.20, Jcr4S01456.10, Jcr4S01474.60, Jcr4S01475.50, Jcr4S01478.20, Jcr4S01480.40, Jcr4S01483.20, Jcr4S01485.10, Jcr4S01518.30, Jcr4S01542.40, Jcr4S01554.80, Jcr4S01556.60, Jcr4S01614.100, Jcr4S01616.30, Jcr4S01618.10, Jcr4S01621.80, Jcr4S01624.50, Jcr4S01627.10, Jcr4S01633.10,
Jcr4S01644.50, Jcr4S01648.10, Jcr4S01648.20, Jcr4S01650.110, Jcr4S01650.50, Jcr4S01654.40, Jcr4S01657.20, Jcr4S01658.20, Jcr4S01660.10, Jcr4S01664.10, Jcr4S01670.60, Jcr4S01676.50, Jcr4S01690.10, Jcr4S01697.70, Jcr4S01704.20, Jcr4S01751.30, Jcr4S01764.50, Jcr4S01766.50, Jcr4S01770.30, Jcr4S01783.20, Jcr4S01794.30, Jcr4S01808.60, Jcr4S01814.20, Jcr4S01821.30, Jcr4S01852.20,
Jcr4S01853.40, Jcr4S01880.30, Jcr4S01907.30, Jcr4S01927.30, Jcr4S01932.20, Jcr4S01936.50, Jcr4S01941.50, Jcr4S01945.40, Jcr4S01958.20, Jcr4S01985.70, Jcr4S01996.20, Jcr4S01997.50, Jcr4S02083.10, Jcr4S02083.20, Jcr4S02083.40, Jcr4S02084.60, Jcr4S02092.50, Jcr4S02106.80, Jcr4S02122.30, Jcr4S02130.40, Jcr4S02131.40, Jcr4S02133.10, Jcr4S02140.10, Jcr4S02156.50, Jcr4S02166.10,
Jcr4S02168.10, Jcr4S02168.20, Jcr4S02178.10, Jcr4S02185.40, Jcr4S02230.10, Jcr4S02239.20, Jcr4S02260.30, Jcr4S02270.30, Jcr4S02275.50, Jcr4S02279.10, Jcr4S02288.30, Jcr4S02288.50, Jcr4S02291.40, Jcr4S02301.20, Jcr4S02301.30, Jcr4S02308.70, Jcr4S02313.30, Jcr4S02319.30, Jcr4S02331.40, Jcr4S02337.10, Jcr4S02339.60, Jcr4S02379.10, Jcr4S02387.20, Jcr4S02399.30, Jcr4S02405.50,
Jcr4S02433.10, Jcr4S02456.70, Jcr4S02458.20, Jcr4S02473.20, Jcr4S02507.70, Jcr4S02509.10, Jcr4S02510.10, Jcr4S02510.20, Jcr4S02530.50, Jcr4S02532.60, Jcr4S02541.50, Jcr4S02542.10, Jcr4S02542.20, Jcr4S02542.30, Jcr4S02542.60, Jcr4S02549.20, Jcr4S02554.40, Jcr4S02558.20, Jcr4S02558.40, Jcr4S02566.10, Jcr4S02590.70, Jcr4S02592.50, Jcr4S02595.10, Jcr4S02597.40, Jcr4S02603.40,
Jcr4S02621.20, Jcr4S02624.10, Jcr4S02643.60, Jcr4S02649.20, Jcr4S02650.60, Jcr4S02683.30, Jcr4S02703.20, Jcr4S02713.40, Jcr4S02719.30, Jcr4S02763.20, Jcr4S02765.10, Jcr4S02765.20, Jcr4S02785.30, Jcr4S02796.20, Jcr4S02819.30, Jcr4S02824.20, Jcr4S02827.10, Jcr4S02828.20, Jcr4S02833.50, Jcr4S02841.30, Jcr4S02843.50, Jcr4S02849.70, Jcr4S02858.10, Jcr4S02867.10, Jcr4S02869.40,
Jcr4S02869.50, Jcr4S02871.10, Jcr4S02872.30, Jcr4S02890.40, Jcr4S02938.30, Jcr4S02943.30, Jcr4S02955.20, Jcr4S02967.20, Jcr4S02992.40, Jcr4S03006.10, Jcr4S03021.20, Jcr4S03036.10, Jcr4S03042.10, Jcr4S03043.20, Jcr4S03043.30, Jcr4S03074.20, Jcr4S03106.30, Jcr4S03114.10, Jcr4S03116.30, Jcr4S03142.20, Jcr4S03143.60, Jcr4S03147.20, Jcr4S03163.10, Jcr4S03179.40, Jcr4S03221.10,
Jcr4S03235.50, Jcr4S03235.60, Jcr4S03288.30, Jcr4S03295.20, Jcr4S03298.30, Jcr4S03356.50, Jcr4S03366.10, Jcr4S03381.10, Jcr4S03384.30, Jcr4S03384.60, Jcr4S03384.70, Jcr4S03385.20, Jcr4S03388.70, Jcr4S03394.10, Jcr4S03396.20, Jcr4S03396.30, Jcr4S03396.40, Jcr4S03403.40, Jcr4S03420.60, Jcr4S03430.20, Jcr4S03432.20, Jcr4S03467.20, Jcr4S03483.20, Jcr4S03491.20, Jcr4S03514.30,
Jcr4S03521.10, Jcr4S03557.10, Jcr4S03585.30, Jcr4S03597.10, Jcr4S03640.40, Jcr4S03654.10, Jcr4S03665.50, Jcr4S03676.20, Jcr4S03681.10, Jcr4S03687.10, Jcr4S03737.40, Jcr4S03762.40, Jcr4S03762.50, Jcr4S03763.30, Jcr4S03772.40, Jcr4S03772.50, Jcr4S03784.30, Jcr4S03805.10, Jcr4S03818.40, Jcr4S03822.20, Jcr4S03823.10, Jcr4S03837.30, Jcr4S03839.10, Jcr4S03841.20, Jcr4S03841.30,
Jcr4S03844.40, Jcr4S03845.40, Jcr4S03845.50, Jcr4S03846.30, Jcr4S03847.30, Jcr4S03847.40, Jcr4S03847.50, Jcr4S03847.80, Jcr4S03864.10, Jcr4S03864.20, Jcr4S03864.60, Jcr4S03869.20, Jcr4S03870.20, Jcr4S03870.50, Jcr4S03892.40, Jcr4S03909.50, Jcr4S03943.30, Jcr4S03949.10, Jcr4S03971.40, Jcr4S03985.10, Jcr4S04006.20, Jcr4S04009.10, Jcr4S04081.30, Jcr4S04088.20, Jcr4S04090.10,
Jcr4S04119.10, Jcr4S04128.20, Jcr4S04139.100, Jcr4S04160.10, Jcr4S04166.30, Jcr4S04187.30, Jcr4S04197.30, Jcr4S04204.10, Jcr4S04211.20, Jcr4S04215.50, Jcr4S04230.10, Jcr4S04230.60, Jcr4S04236.20, Jcr4S04248.60, Jcr4S04258.30, Jcr4S04259.10, Jcr4S04287.30, Jcr4S04316.70, Jcr4S04323.10, Jcr4S04323.20, Jcr4S04338.40, Jcr4S04362.40, Jcr4S04408.30, Jcr4S04408.60, Jcr4S04411.10,
Jcr4S04447.30, Jcr4S04462.40, Jcr4S04507.10, Jcr4S04520.20, Jcr4S04529.20, Jcr4S04530.10, Jcr4S04537.10, Jcr4S04547.30, Jcr4S04617.30, Jcr4S04635.50, Jcr4S04642.10, Jcr4S04651.10, Jcr4S04660.10, Jcr4S04662.10, Jcr4S04668.20, Jcr4S04670.40, Jcr4S04707.20, Jcr4S04727.40, Jcr4S04732.50, Jcr4S04739.40, Jcr4S04743.30, Jcr4S04750.50, Jcr4S04768.20, Jcr4S04770.20, Jcr4S04776.10,
Jcr4S04783.10, Jcr4S04783.20, Jcr4S04785.20, Jcr4S04787.10, Jcr4S04792.20, Jcr4S04795.30, Jcr4S04805.20, Jcr4S04808.30, Jcr4S04827.20, Jcr4S04839.10, Jcr4S04854.20, Jcr4S04854.30, Jcr4S04890.30, Jcr4S04904.10, Jcr4S04909.20, Jcr4S04913.40, Jcr4S04942.20, Jcr4S04944.10, Jcr4S04944.20, Jcr4S04977.20, Jcr4S04988.30, Jcr4S04994.30, Jcr4S05009.10, Jcr4S05052.20, Jcr4S05098.10,
Jcr4S05101.20, Jcr4S05105.10, Jcr4S05106.30, Jcr4S05114.30, Jcr4S05122.10, Jcr4S05125.20, Jcr4S05150.10, Jcr4S05166.20, Jcr4S05166.30, Jcr4S05250.20, Jcr4S05298.10, Jcr4S05309.10, Jcr4S05349.10, Jcr4S05387.10, Jcr4S05410.10, Jcr4S05417.30, Jcr4S05424.50, Jcr4S05439.20, Jcr4S05454.30, Jcr4S05457.20, Jcr4S05459.40, Jcr4S05485.30, Jcr4S05501.30, Jcr4S05501.40, Jcr4S05512.20,
Jcr4S05522.10, Jcr4S05522.20, Jcr4S05532.60, Jcr4S05567.10, Jcr4S05568.30, Jcr4S05579.40, Jcr4S05579.50, Jcr4S05600.30, Jcr4S05612.30, Jcr4S05633.10, Jcr4S05647.20, Jcr4S05714.20, Jcr4S05715.20, Jcr4S05716.20, Jcr4S05772.30, Jcr4S05798.10, Jcr4S05826.10, Jcr4S05926.20, Jcr4S05937.50, Jcr4S05943.60, Jcr4S05961.30, Jcr4S05972.10, Jcr4S05983.20, Jcr4S06017.20, Jcr4S06019.20,
Jcr4S06041.10, Jcr4S06050.30, Jcr4S06058.10, Jcr4S06070.10, Jcr4S06078.30, Jcr4S06081.40, Jcr4S06144.20, Jcr4S06181.20, Jcr4S06228.30, Jcr4S06304.30, Jcr4S06321.40, Jcr4S06351.10, Jcr4S06351.40, Jcr4S06379.20, Jcr4S06387.10, Jcr4S06418.10, Jcr4S06428.10, Jcr4S06434.20, Jcr4S06435.20, Jcr4S06457.30, Jcr4S06475.20, Jcr4S06526.30, Jcr4S06534.10, Jcr4S06539.40, Jcr4S06604.40,
Jcr4S06632.40, Jcr4S06639.20, Jcr4S06639.30, Jcr4S06688.10, Jcr4S06759.10, Jcr4S06790.30, Jcr4S06795.20, Jcr4S06806.20, Jcr4S06806.30, Jcr4S06845.30, Jcr4S06893.20, Jcr4S06934.20, Jcr4S06934.40, Jcr4S06972.30, Jcr4S06987.30, Jcr4S06987.40, Jcr4S06990.10, Jcr4S06997.10, Jcr4S06997.20, Jcr4S07022.10, Jcr4S07025.10, Jcr4S07031.10, Jcr4S07060.10, Jcr4S07060.20, Jcr4S07063.10,
Jcr4S07063.30, Jcr4S07063.40, Jcr4S07091.10, Jcr4S07091.20, Jcr4S07111.30, Jcr4S07111.40, Jcr4S07122.10, Jcr4S07147.20, Jcr4S07159.10, Jcr4S07174.30, Jcr4S07189.10, Jcr4S07191.20, Jcr4S07192.10, Jcr4S07212.20, Jcr4S07216.20, Jcr4S07216.50, Jcr4S07220.20, Jcr4S07227.20, Jcr4S07260.30, Jcr4S07265.20, Jcr4S07267.70, Jcr4S07278.50, Jcr4S07316.10, Jcr4S07321.20, Jcr4S07379.10,
Jcr4S07379.20, Jcr4S07395.10, Jcr4S07396.10, Jcr4S07462.10, Jcr4S07480.20, Jcr4S07515.10, Jcr4S07515.20, Jcr4S07516.10, Jcr4S07532.10, Jcr4S07600.20, Jcr4S07625.20, Jcr4S07626.50, Jcr4S07630.20, Jcr4S07681.10, Jcr4S07682.50, Jcr4S07702.20, Jcr4S07731.20, Jcr4S07744.10, Jcr4S07833.10, Jcr4S07833.50, Jcr4S07883.30, Jcr4S07887.60, Jcr4S07896.50, Jcr4S07926.10, Jcr4S07942.10,
Jcr4S07942.20, Jcr4S07974.10, Jcr4S07989.20, Jcr4S07994.20, Jcr4S07998.10, Jcr4S07998.30, Jcr4S07999.20, Jcr4S07999.30, Jcr4S08040.20, Jcr4S08060.10, Jcr4S08087.10, Jcr4S08097.20, Jcr4S08108.20, Jcr4S08141.10, Jcr4S08144.10, Jcr4S08193.30, Jcr4S08203.40, Jcr4S08207.30, Jcr4S08207.40, Jcr4S08240.10, Jcr4S08246.30, Jcr4S08252.30, Jcr4S08257.20, Jcr4S08258.20, Jcr4S08262.10,
Jcr4S08273.10, Jcr4S08273.20, Jcr4S08282.40, Jcr4S08329.10, Jcr4S08329.60, Jcr4S08357.30, Jcr4S08357.40, Jcr4S08371.20, Jcr4S08373.10, Jcr4S08384.10, Jcr4S08406.10, Jcr4S08408.10, Jcr4S08496.20, Jcr4S08558.10, Jcr4S08654.30, Jcr4S08692.20, Jcr4S08753.10, Jcr4S08758.30, Jcr4S08758.40, Jcr4S08780.10, Jcr4S08787.20, Jcr4S08819.10, Jcr4S08842.10, Jcr4S08880.10, Jcr4S08986.10,
Jcr4S09005.10, Jcr4S09075.30, Jcr4S09085.10, Jcr4S09101.10, Jcr4S09129.10, Jcr4S09168.20, Jcr4S09181.10, Jcr4S09279.30, Jcr4S09283.30, Jcr4S09294.10, Jcr4S09314.10, Jcr4S09315.30, Jcr4S09319.10, Jcr4S09346.30, Jcr4S09348.10, Jcr4S09348.20, Jcr4S09348.80, Jcr4S09352.40, Jcr4S09352.50, Jcr4S09352.60, Jcr4S09352.90, Jcr4S09357.20, Jcr4S09376.20, Jcr4S09377.10, Jcr4S09388.10,
Jcr4S09390.30, Jcr4S09396.10, Jcr4S09397.10, Jcr4S09399.30, Jcr4S09442.40, Jcr4S09442.50, Jcr4S09472.10, Jcr4S09472.20, Jcr4S09487.30, Jcr4S09495.10, Jcr4S09497.20, Jcr4S09512.20, Jcr4S09539.10, Jcr4S09539.40, Jcr4S09551.10, Jcr4S09554.40, Jcr4S09569.10, Jcr4S09589.20, Jcr4S09590.20, Jcr4S09606.20, Jcr4S09613.30, Jcr4S09614.10, Jcr4S09617.20, Jcr4S09617.30, Jcr4S09622.20,
Jcr4S09630.30, Jcr4S09632.20, Jcr4S09637.20, Jcr4S09639.10, Jcr4S09652.10, Jcr4S09656.20, Jcr4S09660.30, Jcr4S09678.60, Jcr4S09685.10, Jcr4S09685.20, Jcr4S09686.10, Jcr4S09686.50, Jcr4S09689.30, Jcr4S09689.40, Jcr4S09695.10, Jcr4S09705.40, Jcr4S09710.10, Jcr4S09715.30, Jcr4S09733.10, Jcr4S09754.20, Jcr4S09756.50, Jcr4S09759.10, Jcr4S09771.10, Jcr4S09776.10, Jcr4S09792.10,
Jcr4S09802.20, Jcr4S09806.30, Jcr4S09810.30, Jcr4S09815.30, Jcr4S09833.30, Jcr4S09839.20, Jcr4S09864.10, Jcr4S09864.70, Jcr4S09873.10, Jcr4S09873.20, Jcr4S09873.50, Jcr4S09874.40, Jcr4S09914.20, Jcr4S09922.30, Jcr4S10002.10, Jcr4S10077.10, Jcr4S10179.10, Jcr4S10232.20, Jcr4S10244.10, Jcr4S10341.10, Jcr4S10362.10, Jcr4S10372.10, Jcr4S10382.10, Jcr4S10446.10, Jcr4S10516.10,
Jcr4S10783.20, Jcr4S10807.20, Jcr4S10814.20, Jcr4S10829.10, Jcr4S10848.20, Jcr4S10857.10, Jcr4S10884.30, Jcr4S10963.50, Jcr4S10963.60, Jcr4S10984.10, Jcr4S10989.10, Jcr4S10991.10, Jcr4S10992.30, Jcr4S10996.20, Jcr4S11015.20, Jcr4S11042.30, Jcr4S11046.30, Jcr4S11059.30, Jcr4S11084.30, Jcr4S11091.30, Jcr4S11091.40, Jcr4S11112.10, Jcr4S11130.10, Jcr4S11136.20, Jcr4S11162.10,
Jcr4S11172.10, Jcr4S11201.20, Jcr4S11214.30, Jcr4S11265.20, Jcr4S11265.30, Jcr4S11363.20, Jcr4S11401.20, Jcr4S11405.20, Jcr4S11405.30, Jcr4S11409.10, Jcr4S11410.20, Jcr4S11410.30, Jcr4S11428.50, Jcr4S11461.30, Jcr4S11507.30, Jcr4S11515.10, Jcr4S11516.20, Jcr4S11516.30, Jcr4S11531.10, Jcr4S11542.40, Jcr4S11551.10, Jcr4S11551.70, Jcr4S11591.30, Jcr4S11605.10, Jcr4S11611.30,
Jcr4S11643.10, Jcr4S11696.10, Jcr4S11719.20, Jcr4S11719.30, Jcr4S11738.10, Jcr4S11831.10, Jcr4S11835.10, Jcr4S11929.20, Jcr4S11951.20, Jcr4S11972.20, Jcr4S12037.20, Jcr4S12040.10, Jcr4S12107.10, Jcr4S12197.10, Jcr4S12284.10, Jcr4S12284.20, Jcr4S12284.30, Jcr4S12358.20, Jcr4S12440.20, Jcr4S12465.10, Jcr4S12506.10, Jcr4S12539.20, Jcr4S12596.10, Jcr4S12623.10, Jcr4S12756.10,
Jcr4S12782.10, Jcr4S12785.10, Jcr4S12850.20, Jcr4S12875.10, Jcr4S12966.10, Jcr4S12966.20, Jcr4S12974.10, Jcr4S12978.20, Jcr4S12983.20, Jcr4S13029.20, Jcr4S13029.30, Jcr4S13053.30, Jcr4S13058.10, Jcr4S13058.20, Jcr4S13065.10, Jcr4S13079.20, Jcr4S13080.10, Jcr4S13111.10, Jcr4S13112.10, Jcr4S13132.20, Jcr4S13140.30, Jcr4S13163.20, Jcr4S13174.10, Jcr4S13186.20, Jcr4S13215.20,
Jcr4S13252.20, Jcr4S13256.20, Jcr4S13262.10, Jcr4S13323.30, Jcr4S13323.40, Jcr4S13352.30, Jcr4S13352.40, Jcr4S13369.10, Jcr4S13394.20, Jcr4S13394.30, Jcr4S13395.10, Jcr4S13502.20, Jcr4S13516.30, Jcr4S13532.30, Jcr4S13532.40, Jcr4S13567.40, Jcr4S13570.10, Jcr4S13599.20, Jcr4S13643.30, Jcr4S13647.60, Jcr4S13647.70, Jcr4S13657.10, Jcr4S13669.10, Jcr4S13688.30, Jcr4S13693.10,
Jcr4S13694.40, Jcr4S13712.30, Jcr4S13720.10, Jcr4S13720.20, Jcr4S13722.10, Jcr4S13761.50, Jcr4S13764.20, Jcr4S13767.20, Jcr4S13767.30, Jcr4S13778.30, Jcr4S13793.20, Jcr4S13793.30, Jcr4S13796.20, Jcr4S13798.20, Jcr4S13806.30, Jcr4S13806.40, Jcr4S13811.30, Jcr4S13830.20, Jcr4S13839.20, Jcr4S13849.20, Jcr4S13850.10, Jcr4S13892.10, Jcr4S13897.10, Jcr4S13922.10, Jcr4S14013.20,
Jcr4S14043.10, Jcr4S14174.20, Jcr4S14188.10, Jcr4S14196.10, Jcr4S14272.10, Jcr4S14310.20, Jcr4S14426.10, Jcr4S14461.30, Jcr4S14582.10, Jcr4S14613.10, Jcr4S14650.10, Jcr4S14674.20, Jcr4S14693.10, Jcr4S14729.20, Jcr4S14810.10, Jcr4S14810.20, Jcr4S14820.10, Jcr4S14981.10, Jcr4S14990.10, Jcr4S15017.10, Jcr4S15059.10, Jcr4S15095.10, Jcr4S15161.10, Jcr4S15313.10, Jcr4S15320.10,
Jcr4S15374.10, Jcr4S15385.20, Jcr4S15458.10, Jcr4S15518.30, Jcr4S15542.10, Jcr4S15569.10, Jcr4S15798.10, Jcr4S15819.10, Jcr4S15842.20, Jcr4S15863.10, Jcr4S15867.20, Jcr4S15879.10, Jcr4S15880.30, Jcr4S15880.40, Jcr4S15883.50, Jcr4S15883.60, Jcr4S15905.20, Jcr4S15905.30, Jcr4S15928.10, Jcr4S15928.20, Jcr4S15930.50, Jcr4S15937.20, Jcr4S15965.20, Jcr4S15976.10, Jcr4S16014.10,
Jcr4S16018.20, Jcr4S16026.20, Jcr4S16028.10, Jcr4S16028.20, Jcr4S16029.10, Jcr4S16047.20, Jcr4S16055.10, Jcr4S16062.10, Jcr4S16062.20, Jcr4S16086.20, Jcr4S16086.40, Jcr4S16092.10, Jcr4S16112.10, Jcr4S16178.30, Jcr4S16199.10, Jcr4S16254.10, Jcr4S16256.20, Jcr4S16280.10, Jcr4S16297.10, Jcr4S16328.10, Jcr4S16333.10, Jcr4S16333.20, Jcr4S16348.20, Jcr4S16349.30, Jcr4S16387.20,
Jcr4S16390.20, Jcr4S16403.20, Jcr4S16408.10, Jcr4S16466.20, Jcr4S16470.10, Jcr4S16471.40, Jcr4S16474.10, Jcr4S16481.20, Jcr4S16481.50, Jcr4S16492.10, Jcr4S16518.10, Jcr4S16522.10, Jcr4S16522.20, Jcr4S16556.10, Jcr4S16560.60, Jcr4S16560.70, Jcr4S16569.10, Jcr4S16581.10, Jcr4S16585.30, Jcr4S16608.20, Jcr4S16615.50, Jcr4S16615.60, Jcr4S16617.10, Jcr4S16651.10, Jcr4S16654.10,
Jcr4S16722.10, Jcr4S16739.30, Jcr4S16744.10, Jcr4S16746.10, Jcr4S16747.10, Jcr4S16747.20, Jcr4S16748.10, Jcr4S16763.10, Jcr4S16813.10, Jcr4S16826.20, Jcr4S16863.20, Jcr4S16863.30, Jcr4S16887.20, Jcr4S16892.30, Jcr4S16897.10, Jcr4S16897.20, Jcr4S16959.10, Jcr4S16959.20, Jcr4S16969.20, Jcr4S16973.10, Jcr4S16994.10, Jcr4S16994.20, Jcr4S16995.40, Jcr4S17014.20, Jcr4S17027.10,
Jcr4S17027.50, Jcr4S17040.10, Jcr4S17047.20, Jcr4S17355.10, Jcr4S17365.20, Jcr4S17402.10, Jcr4S17540.10, Jcr4S17610.10, Jcr4S17610.20, Jcr4S17642.10, Jcr4S18076.10, Jcr4S18199.10, Jcr4S18340.10, Jcr4S18378.30, Jcr4S18379.10, Jcr4S18379.20, Jcr4S18467.10, Jcr4S18647.10, Jcr4S18722.10, Jcr4S18722.20, Jcr4S18751.10, Jcr4S18806.10, Jcr4S18860.10, Jcr4S19185.20, Jcr4S19219.10,
Jcr4S19238.10, Jcr4S19239.10, Jcr4S19415.10, Jcr4S19451.10, Jcr4S19464.10, Jcr4S19703.20, Jcr4S19789.40, Jcr4S19791.20, Jcr4S19793.10, Jcr4S19800.10, Jcr4S19928.10, Jcr4S19966.10, Jcr4S19966.20, Jcr4S19981.10, Jcr4S20078.10, Jcr4S20078.20, Jcr4S20082.10, Jcr4S20107.30, Jcr4S20108.30, Jcr4S20160.20, Jcr4S20187.10, Jcr4S20191.20, Jcr4S20193.10, Jcr4S20214.10, Jcr4S20229.20,
Jcr4S20253.30, Jcr4S20271.10, Jcr4S20272.20, Jcr4S20288.40, Jcr4S20292.10, Jcr4S20293.20, Jcr4S20294.10, Jcr4S20294.20, Jcr4S20305.30, Jcr4S20305.40, Jcr4S20309.20, Jcr4S20312.30, Jcr4S20312.40, Jcr4S20341.30, Jcr4S20343.10, Jcr4S20357.30, Jcr4S20363.10, Jcr4S20395.10, Jcr4S20400.20, Jcr4S20404.10, Jcr4S20406.10, Jcr4S20424.10, Jcr4S20465.10, Jcr4S20467.10, Jcr4S20521.30,
Jcr4S20522.10, Jcr4S20522.20, Jcr4S20529.20, Jcr4S20531.20, Jcr4S20546.30, Jcr4S20583.20, Jcr4S20588.30, Jcr4S20617.20, Jcr4S20635.20, Jcr4S20636.30, Jcr4S20649.10, Jcr4S20667.10, Jcr4S20675.10, Jcr4S20682.10, Jcr4S20704.10, Jcr4S20723.10, Jcr4S20778.10, Jcr4S20793.20, Jcr4S20802.20, Jcr4S20829.20, Jcr4S20839.40, Jcr4S20847.20, Jcr4S20847.30, Jcr4S20889.10, Jcr4S20916.30,
Jcr4S20934.10, Jcr4S21018.10, Jcr4S21021.40, Jcr4S21036.10, Jcr4S21053.30, Jcr4S21060.10, Jcr4S21060.20, Jcr4S21099.10, Jcr4S21100.10, Jcr4S21145.10, Jcr4S21168.10, Jcr4S21168.40, Jcr4S21168.50, Jcr4S21254.20, Jcr4S21269.20, Jcr4S21270.40, Jcr4S21275.30, Jcr4S21302.40, Jcr4S21303.10, Jcr4S21319.10, Jcr4S21330.30, Jcr4S21330.40, Jcr4S21344.40, Jcr4S21344.50, Jcr4S21358.30,
Jcr4S21370.10, Jcr4S21372.20, Jcr4S21420.10, Jcr4S21446.10, Jcr4S21446.20, Jcr4S21450.10, Jcr4S21455.10, Jcr4S21462.30, Jcr4S21465.20, Jcr4S21485.30, Jcr4S21485.40, Jcr4S21490.10, Jcr4S21515.10, Jcr4S21515.20, Jcr4S21519.20, Jcr4S21532.10, Jcr4S21550.20, Jcr4S21566.30, Jcr4S21583.10, Jcr4S21599.10, Jcr4S21600.30, Jcr4S21600.40, Jcr4S21609.20, Jcr4S21617.10, Jcr4S21924.10,
Jcr4S22016.20, Jcr4S22485.10, Jcr4S23234.10, Jcr4S23308.10, Jcr4S23460.10, Jcr4S23844.10, Jcr4S23848.10, Jcr4S23958.10, Jcr4S24166.10, Jcr4S24179.10, Jcr4S24249.10, Jcr4S24472.10, Jcr4S24556.10, Jcr4S24574.10, Jcr4S24583.10, Jcr4S24597.10, Jcr4S24833.10, Jcr4S24862.10, Jcr4S24865.10, Jcr4S24965.10, Jcr4S25331.10, Jcr4S25463.10, Jcr4S25476.40, Jcr4S25684.10, Jcr4S25753.10,
Jcr4S25758.10, Jcr4S25758.20, Jcr4S25797.20, Jcr4S25854.20, Jcr4S25854.30, Jcr4S25878.10, Jcr4S25891.20, Jcr4S25921.20, Jcr4S25928.10, Jcr4S25955.20, Jcr4S25986.10, Jcr4S25988.30, Jcr4S26051.20, Jcr4S26060.10, Jcr4S26083.10, Jcr4S26102.20, Jcr4S26136.30, Jcr4S26403.30, Jcr4S26406.10, Jcr4S26411.10, Jcr4S26415.10, Jcr4S26416.10, Jcr4S26439.10, Jcr4S26473.30, Jcr4S26499.10,
Jcr4S26536.20, Jcr4S26549.20, Jcr4S26560.10, Jcr4S26565.40, Jcr4S26565.50, Jcr4S26568.20, Jcr4S26568.40, Jcr4S26582.20, Jcr4S26603.20, Jcr4S26607.10, Jcr4S26626.30, Jcr4S26654.10, Jcr4S26680.10, Jcr4S26680.20, Jcr4S26698.10, Jcr4S26716.20, Jcr4S26721.10, Jcr4S26776.10, Jcr4S26781.10, Jcr4S26786.30, Jcr4S26796.10, Jcr4S26801.20, Jcr4S26802.10, Jcr4S26802.40, Jcr4S26805.20,
Jcr4S26805.30, Jcr4S26807.10, Jcr4S26831.10, Jcr4S26844.10, Jcr4S26845.20, Jcr4S26863.30, Jcr4S26865.20, Jcr4S26877.10, Jcr4S26878.10, Jcr4S26879.10, Jcr4S26883.10, Jcr4S26886.10, Jcr4S26888.20, Jcr4S26892.20, Jcr4S26913.20, Jcr4S26914.10, Jcr4S26914.20, Jcr4S26918.10, Jcr4S26922.10, Jcr4S26922.20, Jcr4S26925.10, Jcr4S26925.20, Jcr4S26953.10, Jcr4S26977.10, Jcr4S26984.20,
Jcr4S27015.10, Jcr4S27047.10, Jcr4S27099.30, Jcr4S27099.40, Jcr4S27106.10, Jcr4S27129.10, Jcr4S27146.10, Jcr4S27146.20, Jcr4S27205.20, Jcr4S27235.10, Jcr4S27239.20, Jcr4S27268.30, Jcr4S27273.10, Jcr4S27299.10, Jcr4S27306.10, Jcr4S27349.30, Jcr4S27376.10, Jcr4S27392.10, Jcr4S27392.20, Jcr4S27431.10, Jcr4S27434.10, Jcr4S27437.10, Jcr4S27437.20, Jcr4S27456.10, Jcr4S27475.10,
Jcr4S27488.10, Jcr4S27551.20, Jcr4S27560.10, Jcr4S27572.10, Jcr4S27635.20, Jcr4S27699.20, Jcr4S27776.20, Jcr4S27811.20, Jcr4S27843.10, Jcr4S27862.20, Jcr4S27862.30, Jcr4S27898.20, Jcr4S27914.10, Jcr4S27919.10, Jcr4S27921.10, Jcr4S27947.10, Jcr4S28018.10, Jcr4S28121.10, Jcr4S28157.10, Jcr4S28163.10, Jcr4S28164.10, Jcr4S28183.10, Jcr4S28183.20, Jcr4S28242.10, Jcr4S28242.20,
Jcr4S28294.20, Jcr4S28299.10, Jcr4S28320.20, Jcr4S28320.30, Jcr4S28336.10, Jcr4S28359.20, Jcr4S28363.20, Jcr4S28367.20, Jcr4S28397.20, Jcr4S28398.10, Jcr4S28398.20, Jcr4S28401.10, Jcr4S28413.10, Jcr4S28424.10, Jcr4S28440.40, Jcr4S28458.10, Jcr4S28458.20, Jcr4S28459.30, Jcr4S28505.10, Jcr4S28516.30, Jcr4S28527.10, Jcr4S28533.10, Jcr4S28537.20, Jcr4S28554.30, Jcr4S28558.20,
Jcr4S28594.10, Jcr4S28606.10, Jcr4S28629.40, Jcr4S28652.10, Jcr4S28652.20, Jcr4U28757.10, Jcr4U28880.20, Jcr4U28881.20, Jcr4U28881.30, Jcr4U28881.40, Jcr4U28892.10, Jcr4U28892.20, Jcr4U28893.10, Jcr4U28894.20, Jcr4U28903.10, Jcr4U28903.20, Jcr4U28926.20, Jcr4U28938.10, Jcr4U28941.10, Jcr4U28941.20, Jcr4U28941.50, Jcr4U28946.40, Jcr4U28974.10, Jcr4U28978.20, Jcr4U28979.30,
Jcr4U28989.30, Jcr4U28995.10, Jcr4U29015.30, Jcr4U29015.40, Jcr4U29030.10, Jcr4U29031.30, Jcr4U29038.10, Jcr4U29044.10, Jcr4U29044.30, Jcr4U29057.10, Jcr4U29059.10, Jcr4U29076.10, Jcr4U29080.10, Jcr4U29080.20, Jcr4U29094.10, Jcr4U29096.10, Jcr4U29147.10, Jcr4U29155.10, Jcr4U29156.20, Jcr4U29194.30, Jcr4U29213.20, Jcr4U29214.10, Jcr4U29214.20, Jcr4U29243.10, Jcr4U29272.10,
Jcr4U29290.20, Jcr4U29349.10, Jcr4U29353.30, Jcr4U29411.10, Jcr4U29443.20, Jcr4U29443.30, Jcr4U29487.10, Jcr4U29495.10, Jcr4U29528.10, Jcr4U29532.10, Jcr4U29548.20, Jcr4U29573.10, Jcr4U29583.10, Jcr4U29620.10, Jcr4U29620.20, Jcr4U29628.10, Jcr4U29651.10, Jcr4U29676.20, Jcr4U29689.10, Jcr4U29696.10, Jcr4U29697.10, Jcr4U29734.10, Jcr4U29744.10, Jcr4U29752.10, Jcr4U29829.10,
Jcr4U29829.20, Jcr4U29880.20, Jcr4U29883.40, Jcr4U29883.50, Jcr4U29918.10, Jcr4U29923.10, Jcr4U29926.20, Jcr4U29951.10, Jcr4U29971.10, Jcr4U30000.10, Jcr4U30075.10, Jcr4U30127.10, Jcr4U30199.10, Jcr4U30318.10, Jcr4U30318.30, Jcr4U30380.10, Jcr4U30393.10, Jcr4U30500.10, Jcr4U30501.10, Jcr4U30507.20, Jcr4U30507.30, Jcr4U30532.10, Jcr4U30532.20, Jcr4U30638.10, Jcr4U30642.10,
Jcr4U30653.10, Jcr4U30655.20, Jcr4U30658.10, Jcr4U30703.10, Jcr4U30717.10, Jcr4U30769.10, Jcr4U30830.20, Jcr4U30830.30, Jcr4U30876.10, Jcr4U30916.10, Jcr4U30916.20, Jcr4U30916.40, Jcr4U30921.20, Jcr4U30949.20, Jcr4U30980.20, Jcr4U30994.10, Jcr4U30994.20, Jcr4U31014.20, Jcr4U31025.10, Jcr4U31062.30, Jcr4U31076.10, Jcr4U31132.10, Jcr4U31181.20, Jcr4U31186.20, Jcr4U31191.10,
Jcr4U31228.20, Jcr4U31238.20, Jcr4U31241.10, Jcr4U31267.20, Jcr4U31363.10, Jcr4U31455.10, Jcr4U31513.10, Jcr4U31515.10, Jcr4U31564.10, Jcr4U31565.10, Jcr4U31633.10, Jcr4U31670.10, Jcr4U31678.20, Jcr4U31678.30, Jcr4U31681.10, Jcr4U31701.10, Jcr4U31784.10, Jcr4U31828.10, Jcr4U31847.10, Jcr4U31851.20, Jcr4U31957.10, Jcr4U31997.10, Jcr4U32014.10, Jcr4U32028.10, Jcr4U32042.10,
Jcr4U32070.10, Jcr4U32142.10, Jcr4U32159.10, Jcr4U32206.10, Jcr4U32311.10, Jcr4U32356.10, Jcr4U32373.10, Jcr4U32471.10, Jcr4U32520.10, Jcr4U32550.10, Jcr4U32585.10, Jcr4U32593.10, Jcr4U32596.10, Jcr4U32664.10, Jcr4U32832.20, Jcr4U32838.10, Jcr4U32850.10, Jcr4U32951.10, Jcr4U33090.10, Jcr4U33228.10, Jcr4U33343.10, Jcr4U33354.10, Jcr4U33364.10, Jcr4U33413.10, Jcr4U33413.20,
Jcr4U33415.10, Jcr4U33421.10, Jcr4U33429.10, Jcr4U33468.10, Jcr4U33597.10, Jcr4U33611.10, Jcr4U33657.10, Jcr4U33659.10, Jcr4U33865.10, Jcr4U34295.10, Jcr4U34314.10, Jcr4U34326.10, Jcr4U34335.10, Jcr4U34374.10, Jcr4U34451.10, Jcr4U34485.10, Jcr4U34543.10, Jcr4U34631.10, Jcr4U34639.10, Jcr4U34728.10, Jcr4U34835.10, Jcr4U34847.10, Jcr4U34936.10, Jcr4U34936.20, Jcr4U35157.20,
Jcr4U35357.10, Jcr4U35513.10, Jcr4U35651.20, Jcr4U36389.10, Jcr4U36679.10, Jcr4U37296.10, Jcr4U37832.10, Jcr4U37975.10, Jcr4U38046.10, Jcr4U38340.10, Jcr4U38482.10, Jcr4U38580.10, Jcr4U39066.10
